Glutathione metabolism in Runella rosea

Class: Sulfur metabolism. Proteins placed by automatic annotation (unreviewed entries).

Member: glutathione gamma-glutamate hydrolase (EC 3.4.19.13); gamma-glutamyltransferase (EC 2.3.2.2). Genes: ggt (DR864_16025, A0A344TKH9)
  an S-substituted glutathione + H2O = an S-substituted L-cysteinylglycine + L-glutamate [RHEA:59468]
  an N-terminal (5-L-glutamyl)-[peptide] + an alpha-amino acid = 5-L-glutamyl amino acid + an N-terminal L-alpha-aminoacyl-[peptide] [RHEA:23904]
  glutathione + H2O = L-cysteinylglycine + L-glutamate [RHEA:28807]
